Pathway: Ribosome biogenesis in eukaryotes - Hemiscyllium ocellatum (epaulette shark) (part 2 of 2)
KEGG pathway hoc03008
Organism: Hemiscyllium ocellatum (epaulette shark) (Eukaryotes > Animals > other Vertebrates > Cartilaginous fishes)
Derived from the reference map by orthology, which does not show that the pathway is active here.

Genes
- 132806047: large subunit 28S/25S ribosomal RNA [K01982]
- 132806048: large subunit 28S/25S ribosomal RNA [K01982]
- 132806049: large subunit 28S/25S ribosomal RNA [K01982]
- 132806050: large subunit 28S/25S ribosomal RNA [K01982]
- 132806051: large subunit 28S/25S ribosomal RNA [K01982]
- 132806052: large subunit 28S/25S ribosomal RNA [K01982]
- 132806054: large subunit 28S/25S ribosomal RNA [K01982]
- 132806056: large subunit 28S/25S ribosomal RNA [K01982]
- 132806057: large subunit 28S/25S ribosomal RNA [K01982]
- 132806058: large subunit 28S/25S ribosomal RNA [K01982]
- 132806059: large subunit 28S/25S ribosomal RNA [K01982]
- 132806060: large subunit 28S/25S ribosomal RNA [K01982]
- 132806061: large subunit 28S/25S ribosomal RNA [K01982]
- 132806062: large subunit 28S/25S ribosomal RNA [K01982]
- 132806063: large subunit 28S/25S ribosomal RNA [K01982]
- 132806064: large subunit 28S/25S ribosomal RNA [K01982]
- 132806065: large subunit 28S/25S ribosomal RNA [K01982]
- 132806126: large subunit 28S/25S ribosomal RNA [K01982]
- 132806128: large subunit 28S/25S ribosomal RNA [K01982]
- 132806129: large subunit 28S/25S ribosomal RNA [K01982]
- 132806131: large subunit 28S/25S ribosomal RNA [K01982]
- 132806132: large subunit 28S/25S ribosomal RNA [K01982]
- 132806134: large subunit 28S/25S ribosomal RNA [K01982]
- 132806135: large subunit 28S/25S ribosomal RNA [K01982]
- 132806136: large subunit 28S/25S ribosomal RNA [K01982]
- 132806137: large subunit 28S/25S ribosomal RNA [K01982]
- 132806138: large subunit 28S/25S ribosomal RNA [K01982]
- 132806139: large subunit 28S/25S ribosomal RNA [K01982]
- 132806140: large subunit 28S/25S ribosomal RNA [K01982]
- 132806141: large subunit 28S/25S ribosomal RNA [K01982]
- 132806143: large subunit 28S/25S ribosomal RNA [K01982]
- 132806145: large subunit 28S/25S ribosomal RNA [K01982]
- 132806146: large subunit 28S/25S ribosomal RNA [K01982]
- 132806147: large subunit 28S/25S ribosomal RNA [K01982]
- 132806148: large subunit 28S/25S ribosomal RNA [K01982]
- 132806149: large subunit 28S/25S ribosomal RNA [K01982]
- 132806206: large subunit 28S/25S ribosomal RNA [K01982]
- 132806207: large subunit 28S/25S ribosomal RNA [K01982]
- 132806208: large subunit 28S/25S ribosomal RNA [K01982]
- 132806209: large subunit 28S/25S ribosomal RNA [K01982]
- 132806210: large subunit 28S/25S ribosomal RNA [K01982]
- 132806212: large subunit 28S/25S ribosomal RNA [K01982]
- 132806213: large subunit 28S/25S ribosomal RNA [K01982]
- 132806214: large subunit 28S/25S ribosomal RNA [K01982]
- 132806215: large subunit 28S/25S ribosomal RNA [K01982]
- 132806216: large subunit 28S/25S ribosomal RNA [K01982]
- 132806259: large subunit 28S/25S ribosomal RNA [K01982]
- 132806260: large subunit 28S/25S ribosomal RNA [K01982]
- 132806261: large subunit 28S/25S ribosomal RNA [K01982]
- 132806263: large subunit 28S/25S ribosomal RNA [K01982]
- 132806264: large subunit 28S/25S ribosomal RNA [K01982]
- 132806265: large subunit 28S/25S ribosomal RNA [K01982]
- 132806266: large subunit 28S/25S ribosomal RNA [K01982]
- 132806267: large subunit 28S/25S ribosomal RNA [K01982]
- 132806276: large subunit 28S/25S ribosomal RNA [K01982]
- 132806277: large subunit 28S/25S ribosomal RNA [K01982]
- 132806278: large subunit 28S/25S ribosomal RNA [K01982]
- 132806279: large subunit 28S/25S ribosomal RNA [K01982]
- 132806280: large subunit 28S/25S ribosomal RNA [K01982]
- 132806281: large subunit 28S/25S ribosomal RNA [K01982]
- 132806282: large subunit 28S/25S ribosomal RNA [K01982]
- 132806284: large subunit 28S/25S ribosomal RNA [K01982]
- 132806286: large subunit 28S/25S ribosomal RNA [K01982]
- 132806287: large subunit 28S/25S ribosomal RNA [K01982]
- 132806288: large subunit 28S/25S ribosomal RNA [K01982]
- 132806289: large subunit 28S/25S ribosomal RNA [K01982]
- 132806290: large subunit 28S/25S ribosomal RNA [K01982]
- 132806291: large subunit 28S/25S ribosomal RNA [K01982]
- 132806292: large subunit 28S/25S ribosomal RNA [K01982]
- 132806293: large subunit 28S/25S ribosomal RNA [K01982]
- 132806294: large subunit 28S/25S ribosomal RNA [K01982]
- 132806296: large subunit 28S/25S ribosomal RNA [K01982]
- 132806297: large subunit 28S/25S ribosomal RNA [K01982]
- 132806298: large subunit 28S/25S ribosomal RNA [K01982]
- 132806384: large subunit 28S/25S ribosomal RNA [K01982]
- 132806385: large subunit 28S/25S ribosomal RNA [K01982]
- 132806386: large subunit 28S/25S ribosomal RNA [K01982]
- 132806388: large subunit 28S/25S ribosomal RNA [K01982]
- 132806389: large subunit 28S/25S ribosomal RNA [K01982]
- 132806390: large subunit 28S/25S ribosomal RNA [K01982]
- 132806391: large subunit 28S/25S ribosomal RNA [K01982]
- 132806392: large subunit 28S/25S ribosomal RNA [K01982]
- 132806393: large subunit 28S/25S ribosomal RNA [K01982]
- 132806394: large subunit 28S/25S ribosomal RNA [K01982]
- 132806395: large subunit 28S/25S ribosomal RNA [K01982]
- 132806437: large subunit 28S/25S ribosomal RNA [K01982]
- 132806438: large subunit 28S/25S ribosomal RNA [K01982]
- 132806439: large subunit 28S/25S ribosomal RNA [K01982]
- 132806440: large subunit 28S/25S ribosomal RNA [K01982]
- 132806441: large subunit 28S/25S ribosomal RNA [K01982]
- 132806442: large subunit 28S/25S ribosomal RNA [K01982]
- 132806443: large subunit 28S/25S ribosomal RNA [K01982]
- 132806444: large subunit 28S/25S ribosomal RNA [K01982]
- 132806446: large subunit 28S/25S ribosomal RNA [K01982]
- 132806447: large subunit 28S/25S ribosomal RNA [K01982]
- 132806448: large subunit 28S/25S ribosomal RNA [K01982]
- 132806562: large subunit 28S/25S ribosomal RNA [K01982]
- 132806564: large subunit 28S/25S ribosomal RNA [K01982]
- 132806565: large subunit 28S/25S ribosomal RNA [K01982]
- 132806566: large subunit 28S/25S ribosomal RNA [K01982]
- 132806567: large subunit 28S/25S ribosomal RNA [K01982]
- 132806569: large subunit 28S/25S ribosomal RNA [K01982]
- 132806570: large subunit 28S/25S ribosomal RNA [K01982]
- 132806571: large subunit 28S/25S ribosomal RNA [K01982]
- 132806572: large subunit 28S/25S ribosomal RNA [K01982]
- 132806573: large subunit 28S/25S ribosomal RNA [K01982]
- 132806575: large subunit 28S/25S ribosomal RNA [K01982]
- 132806576: large subunit 28S/25S ribosomal RNA [K01982]
- 132806577: large subunit 28S/25S ribosomal RNA [K01982]
- 132806578: large subunit 28S/25S ribosomal RNA [K01982]
- 132806579: large subunit 28S/25S ribosomal RNA [K01982]
- 132806580: large subunit 28S/25S ribosomal RNA [K01982]
- 132806581: large subunit 28S/25S ribosomal RNA [K01982]
- 132806582: large subunit 28S/25S ribosomal RNA [K01982]
- 132806583: large subunit 28S/25S ribosomal RNA [K01982]
- 132806584: large subunit 28S/25S ribosomal RNA [K01982]
- 132806586: large subunit 28S/25S ribosomal RNA [K01982]
- 132806587: large subunit 28S/25S ribosomal RNA [K01982]
- 132806588: large subunit 28S/25S ribosomal RNA [K01982]
- 132806589: large subunit 28S/25S ribosomal RNA [K01982]
- 132806590: large subunit 28S/25S ribosomal RNA [K01982]
- 132806591: large subunit 28S/25S ribosomal RNA [K01982]
- 132806592: large subunit 28S/25S ribosomal RNA [K01982]
- 132806593: large subunit 28S/25S ribosomal RNA [K01982]
- 132806595: large subunit 28S/25S ribosomal RNA [K01982]
- 132806596: large subunit 28S/25S ribosomal RNA [K01982]
- 132806598: large subunit 28S/25S ribosomal RNA [K01982]
- 132806599: large subunit 28S/25S ribosomal RNA [K01982]
- 132806600: large subunit 28S/25S ribosomal RNA [K01982]
- 132806601: large subunit 28S/25S ribosomal RNA [K01982]
- 132806602: large subunit 28S/25S ribosomal RNA [K01982]
- 132806603: large subunit 28S/25S ribosomal RNA [K01982]
- 132806604: large subunit 28S/25S ribosomal RNA [K01982]
- 132806605: large subunit 28S/25S ribosomal RNA [K01982]
- 132806606: large subunit 28S/25S ribosomal RNA [K01982]
- 132806607: large subunit 28S/25S ribosomal RNA [K01982]
- 132806609: large subunit 28S/25S ribosomal RNA [K01982]
- 132806610: large subunit 28S/25S ribosomal RNA [K01982]
- 132806611: large subunit 28S/25S ribosomal RNA [K01982]
- 132806612: large subunit 28S/25S ribosomal RNA [K01982]
- 132806613: large subunit 28S/25S ribosomal RNA [K01982]
- 132806614: large subunit 28S/25S ribosomal RNA [K01982]
- 132806616: large subunit 28S/25S ribosomal RNA [K01982]
- 132806617: large subunit 28S/25S ribosomal RNA [K01982]
- 132806618: large subunit 28S/25S ribosomal RNA [K01982]
- 132806619: large subunit 28S/25S ribosomal RNA [K01982]
- 132806621: large subunit 28S/25S ribosomal RNA [K01982]
- 132806622: large subunit 28S/25S ribosomal RNA [K01982]
- 132806623: large subunit 28S/25S ribosomal RNA [K01982]
- 132806624: large subunit 28S/25S ribosomal RNA [K01982]
- 132806625: large subunit 28S/25S ribosomal RNA [K01982]
- 132806626: large subunit 28S/25S ribosomal RNA [K01982]
- 132806627: large subunit 28S/25S ribosomal RNA [K01982]
- 132806628: large subunit 28S/25S ribosomal RNA [K01982]
- 132806629: large subunit 28S/25S ribosomal RNA [K01982]
- 132806630: large subunit 28S/25S ribosomal RNA [K01982]
- 132806632: large subunit 28S/25S ribosomal RNA [K01982]
- 132806636: large subunit 28S/25S ribosomal RNA [K01982]
- 132806637: large subunit 28S/25S ribosomal RNA [K01982]
- 132806639: large subunit 28S/25S ribosomal RNA [K01982]
- 132806705: large subunit 28S/25S ribosomal RNA [K01982]
- 132806706: large subunit 28S/25S ribosomal RNA [K01982]
- 132806707: large subunit 28S/25S ribosomal RNA [K01982]
- 132806708: large subunit 28S/25S ribosomal RNA [K01982]
- 132806710: large subunit 28S/25S ribosomal RNA [K01982]
- 132806711: large subunit 28S/25S ribosomal RNA [K01982]
- 132806712: large subunit 28S/25S ribosomal RNA [K01982]
- 132806713: large subunit 28S/25S ribosomal RNA [K01982]
- 132806753: large subunit 28S/25S ribosomal RNA [K01982]
- 132806755: large subunit 28S/25S ribosomal RNA [K01982]
- 132806756: large subunit 28S/25S ribosomal RNA [K01982]
- 132806758: large subunit 28S/25S ribosomal RNA [K01982]
- 132806759: large subunit 28S/25S ribosomal RNA [K01982]
- 132806760: large subunit 28S/25S ribosomal RNA [K01982]
- 132806761: large subunit 28S/25S ribosomal RNA [K01982]
- 132806762: large subunit 28S/25S ribosomal RNA [K01982]
- 132806763: large subunit 28S/25S ribosomal RNA [K01982]
- 132806764: large subunit 28S/25S ribosomal RNA [K01982]
- 132806765: large subunit 28S/25S ribosomal RNA [K01982]
- 132806767: large subunit 28S/25S ribosomal RNA [K01982]
- 132806768: large subunit 28S/25S ribosomal RNA [K01982]
- 132806769: large subunit 28S/25S ribosomal RNA [K01982]
- 132806770: large subunit 28S/25S ribosomal RNA [K01982]
- 132806794: large subunit 28S/25S ribosomal RNA [K01982]
- 132806795: large subunit 28S/25S ribosomal RNA [K01982]
- 132806796: large subunit 28S/25S ribosomal RNA [K01982]
- 132806797: large subunit 28S/25S ribosomal RNA [K01982]
- 132806798: large subunit 28S/25S ribosomal RNA [K01982]
- 132806799: large subunit 28S/25S ribosomal RNA [K01982]
- 132806801: large subunit 28S/25S ribosomal RNA [K01982]
- 132806802: large subunit 28S/25S ribosomal RNA [K01982]
- 132806804: large subunit 28S/25S ribosomal RNA [K01982]
- 132806805: large subunit 28S/25S ribosomal RNA [K01982]
- 132806826: large subunit 28S/25S ribosomal RNA [K01982]
- 132806827: large subunit 28S/25S ribosomal RNA [K01982]
- 132806828: large subunit 28S/25S ribosomal RNA [K01982]
- 132806829: large subunit 28S/25S ribosomal RNA [K01982]
- 132806830: large subunit 28S/25S ribosomal RNA [K01982]
- 132806831: large subunit 28S/25S ribosomal RNA [K01982]
- 132806832: large subunit 28S/25S ribosomal RNA [K01982]
- 132806833: large subunit 28S/25S ribosomal RNA [K01982]
- 132806834: large subunit 28S/25S ribosomal RNA [K01982]
- 132806836: large subunit 28S/25S ribosomal RNA [K01982]
- 132806837: large subunit 28S/25S ribosomal RNA [K01982]
- 132806838: large subunit 28S/25S ribosomal RNA [K01982]
- 132806839: large subunit 28S/25S ribosomal RNA [K01982]
- 132806840: large subunit 28S/25S ribosomal RNA [K01982]
- 132806842: large subunit 28S/25S ribosomal RNA [K01982]
- 132806843: large subunit 28S/25S ribosomal RNA [K01982]
- 132806844: large subunit 28S/25S ribosomal RNA [K01982]
- 132806845: large subunit 28S/25S ribosomal RNA [K01982]
- 132806846: large subunit 28S/25S ribosomal RNA [K01982]
- 132806848: large subunit 28S/25S ribosomal RNA [K01982]
- 132806849: large subunit 28S/25S ribosomal RNA [K01982]
- 132806942: large subunit 28S/25S ribosomal RNA [K01982]
- 132806943: large subunit 28S/25S ribosomal RNA [K01982]
- 132806944: large subunit 28S/25S ribosomal RNA [K01982]
- 132806946: large subunit 28S/25S ribosomal RNA [K01982]
- 132806947: large subunit 28S/25S ribosomal RNA [K01982]
- 132806948: large subunit 28S/25S ribosomal RNA [K01982]
- 132806949: large subunit 28S/25S ribosomal RNA [K01982]
- 132806950: large subunit 28S/25S ribosomal RNA [K01982]
- 132806951: large subunit 28S/25S ribosomal RNA [K01982]
- 132806952: large subunit 28S/25S ribosomal RNA [K01982]
- 132806954: large subunit 28S/25S ribosomal RNA [K01982]
- 132806955: large subunit 28S/25S ribosomal RNA [K01982]
- 132806956: large subunit 28S/25S ribosomal RNA [K01982]
- 132810167: large subunit 28S/25S ribosomal RNA [K01982]
- 132810168: large subunit 28S/25S ribosomal RNA [K01982]
- 132810169: large subunit 28S/25S ribosomal RNA [K01982]
- 132810343: large subunit 28S/25S ribosomal RNA [K01982]
- 132810344: large subunit 28S/25S ribosomal RNA [K01982]
- 132810345: large subunit 28S/25S ribosomal RNA [K01982]
- 132810346: large subunit 28S/25S ribosomal RNA [K01982]
- 132811181: large subunit 28S/25S ribosomal RNA [K01982]
- 132811182: large subunit 28S/25S ribosomal RNA [K01982]
- 132811183: large subunit 28S/25S ribosomal RNA [K01982]
- 132811184: large subunit 28S/25S ribosomal RNA [K01982]
- 132811194: large subunit 28S/25S ribosomal RNA [K01982]
- 132811195: large subunit 28S/25S ribosomal RNA [K01982]
- 132811196: large subunit 28S/25S ribosomal RNA [K01982]
- 132811197: large subunit 28S/25S ribosomal RNA [K01982]
- 132811672: large subunit 28S/25S ribosomal RNA [K01982]
- 132811673: large subunit 28S/25S ribosomal RNA [K01982]
- 132811675: large subunit 28S/25S ribosomal RNA [K01982]
- 132811676: large subunit 28S/25S ribosomal RNA [K01982]
- 132811810: large subunit 28S/25S ribosomal RNA [K01982]
- 132811811: large subunit 28S/25S ribosomal RNA [K01982]
- 132811812: large subunit 28S/25S ribosomal RNA [K01982]
- 132811904: large subunit 28S/25S ribosomal RNA [K01982]
- 132811905: large subunit 28S/25S ribosomal RNA [K01982]
- 132811906: large subunit 28S/25S ribosomal RNA [K01982]
- 132812033: large subunit 28S/25S ribosomal RNA [K01982]
- 132812034: large subunit 28S/25S ribosomal RNA [K01982]
- 132812242: large subunit 28S/25S ribosomal RNA [K01982]
- 132812243: large subunit 28S/25S ribosomal RNA [K01982]
- 132812336: large subunit 28S/25S ribosomal RNA [K01982]
- 132812337: large subunit 28S/25S ribosomal RNA [K01982]
- 132812394: large subunit 28S/25S ribosomal RNA [K01982]
- 132812575: large subunit 28S/25S ribosomal RNA [K01982]
- 132812576: large subunit 28S/25S ribosomal RNA [K01982]
- 132812669: large subunit 28S/25S ribosomal RNA [K01982]
- 132812670: large subunit 28S/25S ribosomal RNA [K01982]
- 132812671: large subunit 28S/25S ribosomal RNA [K01982]
- 132812884: large subunit 28S/25S ribosomal RNA [K01982]
- 132812885: large subunit 28S/25S ribosomal RNA [K01982]
- 132812901: large subunit 28S/25S ribosomal RNA [K01982]
- 132812905: large subunit 28S/25S ribosomal RNA [K01982]
- 132812948: large subunit 28S/25S ribosomal RNA [K01982]
- 132813011: large subunit 28S/25S ribosomal RNA [K01982]
- 132813023: large subunit 28S/25S ribosomal RNA [K01982]
- 132813064: large subunit 28S/25S ribosomal RNA [K01982]
- 132813085: large subunit 28S/25S ribosomal RNA [K01982]
- 132813086: large subunit 28S/25S ribosomal RNA [K01982]
- 132813115: large subunit 28S/25S ribosomal RNA [K01982]
- 132813116: large subunit 28S/25S ribosomal RNA [K01982]
- 132813130: large subunit 28S/25S ribosomal RNA [K01982]
- 132813131: large subunit 28S/25S ribosomal RNA [K01982]
- 132813132: large subunit 28S/25S ribosomal RNA [K01982]
- 132813149: large subunit 28S/25S ribosomal RNA [K01982]
- 132813167: large subunit 28S/25S ribosomal RNA [K01982]
- 132813190: large subunit 28S/25S ribosomal RNA [K01982]
- 132813208: large subunit 28S/25S ribosomal RNA [K01982]
- 132813209: large subunit 28S/25S ribosomal RNA [K01982]
- 132813213: large subunit 28S/25S ribosomal RNA [K01982]
- 132813339: large subunit 28S/25S ribosomal RNA [K01982]
- 132813400: large subunit 28S/25S ribosomal RNA [K01982]
- 132813404: large subunit 28S/25S ribosomal RNA [K01982]
- 132814313: large subunit 28S/25S ribosomal RNA [K01982]
- 132814314: large subunit 28S/25S ribosomal RNA [K01982]
- 132814315: large subunit 28S/25S ribosomal RNA [K01982]
- 132814316: large subunit 28S/25S ribosomal RNA [K01982]
- 132814317: large subunit 28S/25S ribosomal RNA [K01982]
- 132814318: large subunit 28S/25S ribosomal RNA [K01982]
- 132814320: large subunit 28S/25S ribosomal RNA [K01982]
- 132814321: large subunit 28S/25S ribosomal RNA [K01982]
- 132814322: large subunit 28S/25S ribosomal RNA [K01982]
- 132814343: large subunit 28S/25S ribosomal RNA [K01982]
- 132814344: large subunit 28S/25S ribosomal RNA [K01982]
- 132814345: large subunit 28S/25S ribosomal RNA [K01982]
- 132814346: large subunit 28S/25S ribosomal RNA [K01982]
- 132814347: large subunit 28S/25S ribosomal RNA [K01982]
- 132814629: large subunit 28S/25S ribosomal RNA [K01982]
- 132814630: large subunit 28S/25S ribosomal RNA [K01982]
- 132814631: large subunit 28S/25S ribosomal RNA [K01982]
- 132814632: large subunit 28S/25S ribosomal RNA [K01982]
- 132814633: large subunit 28S/25S ribosomal RNA [K01982]
- 132814634: large subunit 28S/25S ribosomal RNA [K01982]
- 132814635: large subunit 28S/25S ribosomal RNA [K01982]
- 132814636: large subunit 28S/25S ribosomal RNA [K01982]
- 132805919: 5.8S ribosomal RNA [K01986]
- 132806007: 5.8S ribosomal RNA [K01986]
- 132806011: 5.8S ribosomal RNA [K01986]
- 132806013: 5.8S ribosomal RNA [K01986]
- 132806016: 5.8S ribosomal RNA [K01986]
- 132806130: 5.8S ribosomal RNA [K01986]
- 132806157: 5.8S ribosomal RNA [K01986]
- 132806159: 5.8S ribosomal RNA [K01986]
- 132806268: 5.8S ribosomal RNA [K01986]
- 132806308: 5.8S ribosomal RNA [K01986]
- 132806363: 5.8S ribosomal RNA [K01986]
- 132806365: 5.8S ribosomal RNA [K01986]
- 132806368: 5.8S ribosomal RNA [K01986]
- 132806412: 5.8S ribosomal RNA [K01986]
- 132806419: 5.8S ribosomal RNA [K01986]
- 132806454: 5.8S ribosomal RNA [K01986]
- 132806493: 5.8S ribosomal RNA [K01986]
- 132806552: 5.8S ribosomal RNA [K01986]
- 132806568: 5.8S ribosomal RNA [K01986]
- 132806585: 5.8S ribosomal RNA [K01986]
- 132806685: 5.8S ribosomal RNA [K01986]
- 132806807: 5.8S ribosomal RNA [K01986]
- 132806859: 5.8S ribosomal RNA [K01986]
- 132806869: 5.8S ribosomal RNA [K01986]
- 132806878: 5.8S ribosomal RNA [K01986]
- 132810160: 5.8S ribosomal RNA [K01986]
- 132810174: 5.8S ribosomal RNA [K01986]
- 132810348: 5.8S ribosomal RNA [K01986]
- 132810350: 5.8S ribosomal RNA [K01986]
- 132811177: 5.8S ribosomal RNA [K01986]
- 132811187: 5.8S ribosomal RNA [K01986]
- 132811200: 5.8S ribosomal RNA [K01986]
- 132811814: 5.8S ribosomal RNA [K01986]
- 132811909: 5.8S ribosomal RNA [K01986]
- 132812031: 5.8S ribosomal RNA [K01986]
- 132812247: 5.8S ribosomal RNA [K01986]
- 132812334: 5.8S ribosomal RNA [K01986]
- 132812340: 5.8S ribosomal RNA [K01986]
- 132812573: 5.8S ribosomal RNA [K01986]
- 132812902: 5.8S ribosomal RNA [K01986]
- 132813013: 5.8S ribosomal RNA [K01986]
- 132813069: 5.8S ribosomal RNA [K01986]
- 132813088: 5.8S ribosomal RNA [K01986]
- 132813186: 5.8S ribosomal RNA [K01986]
- 132813198: 5.8S ribosomal RNA [K01986]
- 132813207: 5.8S ribosomal RNA [K01986]
- 132813214: 5.8S ribosomal RNA [K01986]
- 132813401: 5.8S ribosomal RNA [K01986]
- 132814297: 5.8S ribosomal RNA [K01986]
- 132814308: 5.8S ribosomal RNA [K01986]
- 132814351: 5.8S ribosomal RNA [K01986]
- 132814615: 5.8S ribosomal RNA [K01986]
- 132814617: 5.8S ribosomal RNA [K01986]
- 132814618: 5.8S ribosomal RNA [K01986]
- 132814626: 5.8S ribosomal RNA [K01986]
- 132814640: 5.8S ribosomal RNA [K01986]
- zgc:86598 (132816180): STKc_CK2_alpha domain-containing protein [K03097; EC 2.7.11.1]
- 132822998: casein kinase II subunit alpha [K03097; EC 2.7.11.1]
- csnk2a2b (132824011): casein kinase II subunit alpha' isoform X1 [K03097; EC 2.7.11.1]
- csnk2b (132832981): casein kinase II subunit beta isoform X1 [K03115]
- eif6 (132823038): translation initiation factor 6 [K03264]
- pop5 (132827177): ribonuclease P/MRP protein subunit POP5 [K03537; EC 3.1.26.5]
- pop4 (132823703): ribonuclease P protein subunit p29 isoform X1 [K03538; EC 3.1.26.5]
- rpp30 (132826437): ribonuclease P protein subunit p30 [K03539; EC 3.1.26.5]
- drosha (132832184): ribonuclease 3 [K03685; EC 3.1.26.3]
- gtpbp4 (132816138): nucleolar GTP-binding protein [K06943]
- riok1 (132813492): serine/threonine-protein kinase RIO1 isoform X1 [K07178; EC 2.7.11.1]
- riok2 (132827670): serine/threonine-protein kinase RIO2 [K07179; EC 2.7.11.1]
- nmd3 (132821550): 60S ribosomal export protein NMD3 [K07562]
- ran (132827273): GTP-binding nuclear protein Ran [K07936]
- rcl1 (132829017): RNA 3'-terminal phosphate cyclase-like protein [K11108]
- gar1 (132816768): H/ACA ribonucleoprotein complex subunit 1 [K11128]
- nhp2 (132825124): H/ACA ribonucleoprotein complex subunit 2 [K11129]
- dkc1 (132820491): H/ACA ribonucleoprotein complex subunit 4 [K11131; EC 5.4.99.-]
- nob1 (132823911): RNA-binding protein NOB1 [K11883]
- xrn1 (132821759): 5'-3' exoribonuclease 1 isoform X1 [K12618; EC 3.1.13.-]
- xrn2 (132819874): 5'-3' exoribonuclease 2 [K12619; EC 3.1.13.-]
- snu13b (132825178): SNU13 homolog, small nuclear ribonucleoprotein b (U4/U6.U5) [K12845]
- rexo2 (132829576): oligoribonuclease [K13288; EC 3.1.-.-]
- 132836244: nuclear RNA export factor [K14284]
- nxt2 (132820139): NTF2-related export protein 1/2 [K14285]
- 132818410: exportin-1-like [K14290]
- 132819785: exportin-1 [K14290]
- nat10 (132824488): N-acetyltransferase 10 [K14521; EC 2.3.1.-]
- rpp38 (132815772): ribonuclease P protein subunit p38 isoform X1 [K14523; EC 3.1.26.5]
- 132834786: ribonuclease P protein subunit p25-like protein [K14525; EC 3.1.26.5]
- rpp25l (132835835): ribonuclease P protein subunit p25-like protein [K14525; EC 3.1.26.5]
- pop7 (132835243): ribonuclease P protein subunit p20 [K14527; EC 3.1.26.5]
- rpp40 (132832172): ribonuclease P protein subunit p40 [K14530; EC 3.1.26.5]
- 132835701: uncharacterized protein LOC132835701 [K14530; EC 3.1.26.5]
- efl1 (132834337): ribosome assembly protein 1 [K14536; EC 3.6.5.-]
- gnl2 (132829770): nuclear GTP-binding protein [K14537]
- gnl3l (132813703): nuclear GTP-binding protein [K14538]
- gnl3 (132822101): nuclear GTP-binding protein [K14538]
- lsg1 (132821870): large subunit GTPase 1 [K14539; EC 3.6.1.-]
- nol6 (132836084): U3 small nucleolar RNA-associated protein 22 [K14544]
- rrp7a (132831380): ribosomal RNA-processing protein 7 [K14545]
- wdr43 (132831085): U3 small nucleolar RNA-associated protein 5 [K14546]
- utp4 (132823612): U3 small nucleolar RNA-associated protein 4 [K14548]
- utp15 (132822798): U3 small nucleolar RNA-associated protein 15 [K14549]
- heatr1 (132819690): U3 small nucleolar RNA-associated protein 10 [K14550]
- wdr75 (132817151): NET1-associated nuclear protein 1 (U3 small nucleolar RNA-associated protein 17) [K14552]
- utp18 (132827733): U3 small nucleolar RNA-associated protein 18 [K14553]
- wdr36 (132827723): U3 small nucleolar RNA-associated protein 21 [K14554]
- tbl3 (132825259): U3 small nucleolar RNA-associated protein 13 [K14555]
- wdr3 (132820783): U3 small nucleolar RNA-associated protein 12 [K14556]
- utp6 (132827725): U3 small nucleolar RNA-associated protein 6 [K14557]
- pwp2h (132820881): periodic tryptophan protein 2 [K14558]
- mphosph10 (132834685): U3 small nucleolar RNA-associated protein MPP10 [K14559]
- imp3 (132818647): U3 small nucleolar ribonucleoprotein protein IMP3 [K14560]
- imp4 (132809086): U3 small nucleolar ribonucleoprotein protein IMP4 [K14561]
- nop56 (132820154): nucleolar protein 56 [K14564]
- nop58 (132817600): nucleolar protein 58 [K14565]
- fcf1 (132817989): U3 small nucleolar RNA-associated protein 24 [K14566]
- si:dkey-251i10.3 (132820254): U3 small nucleolar RNA-associated protein 14 [K14567]
- bms1 (132834908): ribosome biogenesis protein BMS1 [K14569]
- 132825148: RNA exonuclease [K14570; EC 3.1.-.-]
- rexo1 (132829088): RNA exonuclease [K14570; EC 3.1.-.-]
- nvl (132830355): ribosome biogenesis ATPase [K14571]
- mdn1 (132831670): midasin [K14572]
- rbm28 (132826579): nucleolar protein 4 [K14573]
- sbds (132830370): ribosome maturation protein SDO1 [K14574]
- afg2a (132833418): ATPase family gene 2 protein homolog A isoform X1 [K14575]
- ak6 (132827299): adenylate kinase isoenzyme 6 [K18532; EC 2.7.4.3]
